One subsystem of EMBL GEMs Streptomyces pluripotens MUSC 135, a genome-scale metabolic model of Streptomyces pluripotens MUSC 135: 3 reactions and 2 genes.
The model file names no subsystems; reactions are grouped by the subsystem or pathway that their identifiers have in BiGG, VMH, KEGG or MetaCyc, so a group may be only a fragment of its pathway.

1. B-ketoacyl synthetase (octadecanoate), EC 2.3.1.41
   Acetyl-CoA + 23 H+ + 8 Malonyl-CoA + 16 NADPH => 8 CO2 + 9 CoA + 7 H2O + 16 NADP+ + Octadecanoate (n-C18:0)  (cytosol)
   Genes: WP_039654509.1 and WP_039658260.1

2. B-ketoacyl synthetase (n-C18:1)
   Acetyl-CoA + 22 H+ + 8 Malonyl-CoA + 15 NADPH => 8 CO2 + 9 CoA + 7 H2O + 15 NADP+ + Octadecenoate (n-C18:1)  (cytosol)
   Genes: WP_039654509.1 and WP_039658260.1

3. B-ketoacyl synthetase (n-C16:1)
   Acetyl-CoA + 19 H+ + 7 Malonyl-CoA + 13 NADPH => 7 CO2 + 8 CoA + 6 H2O + Hexadecenoate (n-C16:1) + 13 NADP+  (cytosol)
   Genes: WP_039654509.1 and WP_039658260.1

Genes: WP_039654509.1, WP_039658260.1

Subsystem: Fatty acid synthesis